DUMP biosynthesis in Flavobacterium macacae

Class: Pyrimidine metabolism. Proteins placed by automatic annotation (unreviewed entries).

Sub-pathway: dUMP from dCTP (dUTP route)
Step 2 of 2: dUTP diphosphatase (EC 3.6.1.23). Genes: dut (EG849_01170, A0A3P3WG71)
  dUTP + H2O = dUMP + diphosphate + H(+) [RHEA:10248]
